Organism: Aythya fuligula. Proteins placed by automatic annotation (unreviewed entries).

Other members. Genes: PHKB (A0A6J3DII4), PHKA1 (A0A6J3DS05), PHKA2 (A0A6J3EAZ6)

Pathway: glycogen metabolism (glycan biosynthesis) in Aythya fuligula.
